7,8-dihydroneopterin triphosphate biosynthesis in Lysobacter soli

Class: Cofactor biosynthesis. Proteins placed by automatic annotation (unreviewed entries).

Sub-pathway: 7,8-dihydroneopterin triphosphate from GTP
Step 1 of 1: GTP cyclohydrolase I (EC 3.5.4.16). Genes: folE2 (DX912_16990, A0A3D8V833), folE (DX912_13385, A0A3D8VA18)
  GTP + H2O = 7,8-dihydroneopterin 3'-triphosphate + formate + H(+) [RHEA:17473]
